Organism: Thermaerobacillus caldiproteolyticus. Proteins placed by automatic annotation (unreviewed entries).

Sub-pathway: D-glyceraldehyde 3-phosphate and glycerone phosphate from D-glucose
Step 2 of 4: glucose-6-phosphate isomerase (EC 5.3.1.9). Genes: pgi (HNR31_002378, A0A7W0BZ26)
  alpha-D-glucose 6-phosphate = beta-D-fructose 6-phosphate [RHEA:11816]
Step 3 of 4: 6-phosphofructokinase (EC 2.7.1.11). Genes: pfkA (HNR31_000542, A0A7W0BXP1)
  beta-D-fructose 6-phosphate + ATP = beta-D-fructose 1,6-bisphosphate + ADP + H(+) [RHEA:16109]

Sub-pathway: D-glyceraldehyde 3-phosphate from glycerone phosphate
Step 1 of 1: triose-phosphate isomerase (EC 5.3.1.1). Genes: tpiA (HNR31_002515, A0A7W0BZK9)
  D-glyceraldehyde 3-phosphate = dihydroxyacetone phosphate [RHEA:18585]

Sub-pathway: pyruvate from D-glyceraldehyde 3-phosphate
Step 2 of 5: phosphoglycerate kinase (EC 2.7.2.3). Genes: pgk (HNR31_002516, A0A7W0C0J8)
  (2R)-3-phosphoglycerate + ATP = (2R)-3-phospho-glyceroyl phosphate + ADP [RHEA:14801]
Step 3 of 5: phosphoglycerate mutase (2,3-diphosphoglycerate-dependent) (EC 5.4.2.11); phosphoglycerate mutase (2,3-diphosphoglycerate-independent) (EC 5.4.2.12). Genes: gpmI (HNR31_002514, A0A7W0C0R1)
  (2R)-2-phosphoglycerate = (2R)-3-phosphoglycerate [RHEA:15901]
Step 4 of 5: phosphopyruvate hydratase (EC 4.2.1.11). Genes: eno (HNR31_002513, A0A7W0BZ67)
  (2R)-2-phosphoglycerate = phosphoenolpyruvate + H2O [RHEA:10164]
Step 5 of 5: pyruvate kinase (EC 2.7.1.40). Genes: HNR31_000319 (A0A7V9Z3V4), HNR31_000541 (A0A7W0BZ60)
  pyruvate + ATP = phosphoenolpyruvate + ADP + H(+) [RHEA:18157]

Not placed at a step:
Other members. Genes: HNR31_002473 (A0A7V9Z842)

Pathway: glycolysis (carbohydrate degradation) in Thermaerobacillus caldiproteolyticus.
